A KEGG organism pathway
Organism: Nocardia yunnanensis (Prokaryotes > Bacteria > Actinomycetota > Nocardia)
Projected from a reference pathway through KEGG orthologs, so not all of it need apply to this organism.

[Reactions]
- Propanoyl-CoA <=> Propenoyl-CoA. Propanoyl-CoA + Oxygen <=> Propenoyl-CoA + Hydrogen peroxide (R12356, EC 1.3.3.6). Catalysed by acyl-CoA oxidase: D7D52_07775, D7D52_30390.
- Propenoyl-CoA <=> 3-Hydroxypropionyl-CoA. 3-Hydroxypropionyl-CoA <=> Propenoyl-CoA + H2O (R03045, EC 4.2.1.17). Catalysed by enoyl-CoA hydratase: D7D52_07085, D7D52_09075, D7D52_15130, D7D52_22990; 3-hydroxyacyl-CoA dehydrogenase / enoyl-CoA hydratase / 3-hydroxybutyryl-CoA epimerase: D7D52_28980.
- 3-Oxopropanoate => Acetyl-CoA. 3-Oxopropanoate + CoA + NAD+ <=> Acetyl-CoA + CO2 + NADH + H+ (R00705, EC 1.2.1.18, 1.2.1.27). Catalysed by malonate-semialdehyde dehydrogenase (acetylating) / methylmalonate-semialdehyde dehydrogenase: D7D52_15150, D7D52_29830.
- 3-Oxopropanoate => Acetyl-CoA. 3-Oxopropanoate + CoA + NADP+ <=> Acetyl-CoA + CO2 + NADPH + H+ (R00706, EC 1.2.1.18). Catalysed by malonate-semialdehyde dehydrogenase (acetylating) / methylmalonate-semialdehyde dehydrogenase: D7D52_15150, D7D52_29830.
- beta-Alanine <=> 3-Oxopropanoate. beta-Alanine + 2-Oxoglutarate <=> 3-Oxopropanoate + L-Glutamate (R00908, EC 2.6.1.19, 2.6.1.55). Catalysed by 4-aminobutyrate aminotransferase / (S)-3-amino-2-methylpropionate transaminase / 5-aminovalerate transaminase: gabT (D7D52_35700); taurine---2-oxoglutarate transaminase: D7D52_29835.
- beta-Alanine => Pantothenate. ATP + (R)-Pantoate + beta-Alanine <=> AMP + Diphosphate + Pantothenate (R02473, EC 6.3.2.1). Catalysed by pantoate--beta-alanine ligase: D7D52_04135.
- L-Aspartate => beta-Alanine. L-Aspartate <=> beta-Alanine + CO2 (R00489, EC 4.1.1.11, 4.1.1.15). Catalysed by aspartate 1-decarboxylase: D7D52_04140; glutamate decarboxylase: D7D52_04900.
- 5,6-Dihydrouracil <=> 3-Ureidopropionate. 5,6-Dihydrouracil + H2O <=> 3-Ureidopropionate (R02269, EC 3.5.2.2). Catalysed by dihydropyrimidinase: hydA (D7D52_30920).
- 3-Ureidopropionate <=> beta-Alanine. 3-Ureidopropionate + H2O <=> beta-Alanine + CO2 + Ammonia (R00905, EC 3.5.1.6). Catalysed by beta-ureidopropionase: D7D52_30925; beta-ureidopropionase / N-carbamoyl-L-amino-acid hydrolase: D7D52_13720.
- 3-Aminopropanal => beta-Alanine. 3-Aminopropanal + NAD+ + H2O <=> beta-Alanine + NADH + H+ (R00904, EC 1.2.1.3). Catalysed by aldehyde dehydrogenase (NAD+): D7D52_03635, D7D52_21545.
- 4-Aminobutyraldehyde => 4-Aminobutanoate. 4-Aminobutyraldehyde + NAD+ + H2O <=> 4-Aminobutanoate + NADH + H+ (R02549, EC 1.2.1.3). Catalysed by aldehyde dehydrogenase (NAD+): D7D52_03635, D7D52_21545.

This pathway is beta-Alanine metabolism - Nocardia yunnanensis.
KEGG pathway nyu00410
Class: Metabolism > Metabolism of other amino acids
